A KEGG organism pathway
Organism: Egibacter rhizosphaerae (Prokaryotes > Bacteria > Actinomycetota > Egibacter)
The steps and any description are KEGG's general ones. This genome's genes are matched to them by orthology.

Reactions:
- L-Glutamate => 2-Oxoglutarate. L-Glutamate + NAD+ + H2O <=> 2-Oxoglutarate + Ammonia + NADH + H+ (R00243, EC 1.4.1.2). Catalysed by glutamate dehydrogenase: ER308_01675; glutamate dehydrogenase: ER308_01065.
- Taurine => 5-L-Glutamyl-taurine. (5-L-Glutamyl)-peptide + Taurine <=> Peptide + 5-L-Glutamyl-taurine (R01687, EC 2.3.2.2). Catalysed by gamma-glutamyltranspeptidase / glutathione hydrolase: ER308_00685, ER308_13580, ER308_03560, ER308_08350.
- L-Alanine <=> Pyruvate. L-Alanine + NAD+ + H2O <=> Pyruvate + Ammonia + NADH + H+ (R00396, EC 1.4.1.1). Catalysed by alanine dehydrogenase: ER308_05795.

This pathway is Taurine and hypotaurine metabolism - Egibacter rhizosphaerae.
KEGG pathway erz00430
Class: Metabolism > Metabolism of other amino acids
